A KEGG organism pathway
Organism: Sturnus vulgaris (common starling) (Eukaryotes > Animals > Birds > Passeriformes)
Genes are placed on KEGG's reference pathway by orthology. The organism may not use every step.

Genes
  DNTT (106852608): DNA nucleotidylexotransferase isoform X1 [K00977; EC 2.7.7.31]
  POLL (106857618): DNA polymerase lambda isoform X1 [K03512; EC 2.7.7.7, 4.2.99.-]
  FEN1 (106854682): flap endonuclease 1 [K04799; EC 3.1.-.-]
  PRKDC (106851955): DNA-dependent protein kinase catalytic subunit [K06642; EC 2.7.11.1]
  LIG4 (106862756): DNA ligase 4 [K10777; EC 6.5.1.1]
  MRE11 (106853974): double-strand break repair protein MRE11A isoform X1 [K10865]
  RAD50 (106853857): DNA repair protein RAD50 isoform X1 [K10866; EC 3.6.-.-]
  XRCC6 (106856908): X-ray repair cross-complementing protein 6 [K10884]
  XRCC5 (106861395): X-ray repair cross-complementing protein 5 [K10885]
  XRCC4 (106859345): DNA repair protein XRCC4 [K10886]
  DCLRE1C (106857193): protein artemis [K10887; EC 3.1.-.-]
  NHEJ1 (106860312): non-homologous end-joining factor 1 [K10980]

This pathway is Non-homologous end-joining - Sturnus vulgaris (common starling).
KEGG pathway svg03450
Class: Genetic Information Processing > Replication and repair

Nonhomologous end joining (NHEJ) eliminates DNA double-strand breaks (DSBs) by direct ligation. NHEJ involves binding of the KU heterodimer to double-stranded DNA ends, recruitment of DNA-PKcs (MRX complex in yeast), processing of ends, and recruitment of the DNA ligase IV (LIG4)-XRCC4 complex, which brings about ligation. A recent study shows that bacteria accomplish NHEJ using just two proteins (Ku and DNA ligase), whereas eukaryotes require many factors. NHEJ repairs DSBs at all stages of the cell cycle, bringing about the ligation of two DNA DSBs without the need for sequence homology, and so is error-prone.
